Coenzyme metabolism > tetrahydrofolate metabolism > tetrahydrofolate (THF) interconversions
Glycine max, MapMan bin assignment (MapMan store resource 533)

Identifier: 7.5.7
Parent bin: Coenzyme metabolism > tetrahydrofolate metabolism
Child terms with annotated genes: Coenzyme metabolism > tetrahydrofolate metabolism > tetrahydrofolate (THF) interconversions > 10-formyl-THF synthetase (3); Coenzyme metabolism > tetrahydrofolate metabolism > tetrahydrofolate (THF) interconversions > bifunctional 5,10-methylene-THF dehydrogenase and 5,10-methenyl-THF cyclohydrolase (8); Coenzyme metabolism > tetrahydrofolate metabolism > tetrahydrofolate (THF) interconversions > 5,10-methenyl-THF synthetase (2); Coenzyme metabolism > tetrahydrofolate metabolism > tetrahydrofolate (THF) interconversions > 5,10-methylene-THF reductase (2); Coenzyme metabolism > tetrahydrofolate metabolism > tetrahydrofolate (THF) interconversions > 5-formyl-THF cycloligase (2)

Coenzyme metabolism > tetrahydrofolate metabolism > tetrahydrofolate (THF) interconversions > 10-formyl-THF synthetase (3):
LOC100777027, LOC100782213, LOC100806844

Coenzyme metabolism > tetrahydrofolate metabolism > tetrahydrofolate (THF) interconversions > bifunctional 5,10-methylene-THF dehydrogenase and 5,10-methenyl-THF cyclohydrolase (8):
glyma.03g065800, LOC100783652, LOC100791604, LOC100792682, LOC100797215, LOC100814372, LOC100817362, LOC100819231

Coenzyme metabolism > tetrahydrofolate metabolism > tetrahydrofolate (THF) interconversions > 5,10-methenyl-THF synthetase (2):
glyma.02g080400, LOC100797707

Coenzyme metabolism > tetrahydrofolate metabolism > tetrahydrofolate (THF) interconversions > 5,10-methylene-THF reductase (2):
- LOC100782073 (methylenetetrahydrofolate reductase 2)
- LOC100797489 (methylenetetrahydrofolate reductase 2)

Coenzyme metabolism > tetrahydrofolate metabolism > tetrahydrofolate (THF) interconversions > 5-formyl-THF cycloligase (2):
LOC100527426 LOC100777775
